# Protein export - Microbacterium schleiferi
KEGG pathway msf03060
Organism: Microbacterium schleiferi (Prokaryotes > Bacteria > Actinomycetota > Microbacterium)
Genes are placed on KEGG's reference pathway by orthology. The organism may not use every step.
Class: Genetic Information Processing > Folding, sorting and degradation

## Genes
* secY (IT882_02025): preprotein translocase subunit SecY [K03076]
* secE (IT882_12725): preprotein translocase subunit SecE [K03073]
* secG (IT882_07070): preprotein translocase subunit SecG [K03075]
* secD (IT882_07690): protein translocase subunit SecD [K03072]
* secF (IT882_07685): protein translocase subunit SecF [K03074]
* IT882_07695: preprotein translocase subunit YajC [K03210]
* yidC (IT882_14360): membrane protein insertase YidC [K03217]
* yidC (IT882_16100): membrane protein insertase YidC [K03217]
* secA (IT882_03910): preprotein translocase subunit SecA [K03070; EC 7.4.2.8]
* IT882_15530: hypothetical protein [K03070; EC 7.4.2.8]
* ffh (IT882_09175): signal recognition particle protein [K03106; EC 3.6.5.4]
* ffs (IT882_12390): signal recognition particle sRNA small type [K01983]
* ftsY (IT882_09200): signal recognition particle-docking protein FtsY [K03110]
* tatA (IT882_07345): Sec-independent protein translocase subunit TatA [K03116]
* IT882_10445: Sec-independent protein translocase TatB [K03117]
* tatC (IT882_07350): twin-arginine translocase subunit TatC [K03118]
* lepB (IT882_09100): signal peptidase I [K03100; EC 3.4.21.89]
* IT882_05605: signal peptidase II [K03101; EC 3.4.23.36]
* lspA (IT882_06260): signal peptidase II [K03101; EC 3.4.23.36]
* IT882_08105: signal peptidase II [K03101; EC 3.4.23.36]
